phenylethyl acetate biosynthesis

Organism: Hordeum vulgare subsp. vulgare
Source: BarleyCyc enzyme list, placed on PMN pathways by enzyme name (computationally predicted pathway/genome database)

Steps:
1. 2-phenylethanol + acetyl-CoA => phenylethyl acetate + coenzyme A (EC 2.3.1.224; RXN-13542)
   enzyme: phenylethanol acetyltransferase, encoded by HORVU.MOREX.r3.2HG0095860

Genes (1): HORVU.MOREX.r3.2HG0095860

Identifier: PWY-7075
Pathway class: Aromatic Compound Biosynthesis; Aroma Compound Biosynthesis; Metabolite Interconversion
Linked pathways: 2-phenylethanol -> phenylethanol biosynthesis
Expected taxonomic range: Spermatophyta
Expected taxonomic range: Spermatophyta
References: PMID 15326281, 15862098, 12692346, 16525891, 13058402, 16845703

Summary (from the reference record of this pathway):
Phenylethyl acetate has been found in a number of plants and belongs to the major group of volatile esters which define scent in flowering plants. The many volatiles that determine the composition of scent in plants are biosynthesized by a relatively small number of enzymes [PMID 15326281] which belong to basically three gene families: O-methyltransferases, acyltransferases and terpene synthases [PMID 15862098]. Acetyltransferases generally express activities towards a broader substrate spectrum; the ones which specifically acetylate 2-phenylethanol have been identified in the genus Rosa [PMID 12692346], Petunia [PMID 16525891] and Cucumis. However, to determine their role with certainty in vivo is difficult and often remains to be elucidated. It has been proposed that the specificity of acetyltransferases may be dependent on the availability of substrates and that the preferred substrates ascertained in vitro may not be consistent with the in vivo 'natural' substrate of the acetyltransferase [PMID 16525891]. The corresponding esterases which would convert phenylethyl acetate back to 2-phenylethanol still remain to be determined. However, enzymes expressing activities towards similar compounds like 1-phenylethyl acetate or phenyl acetate [PMID 13058402] in plants and microorganisms [PMID 16845703] have already been reported.
